Organism: Pseudaestuariivita atlantica. Proteins placed by automatic annotation (unreviewed entries).

Sub-pathway: CoA from (R)-pantothenate
Step 1 of 5: pantothenate kinase (EC 2.7.1.33). Genes: coaX (ATO11_17825, A0A0L1JL39)
  (R)-pantothenate + ATP = (R)-4'-phosphopantothenate + ADP + H(+) [RHEA:16373]
Step 3 of 5: phosphopantothenoylcysteine decarboxylase (EC 4.1.1.36); phosphopantothenate--cysteine ligase (CTP) (EC 6.3.2.5). Genes: coaBC (ATO11_06330, A0A0L1JTG3)
  N-[(R)-4-phosphopantothenoyl]-L-cysteine + H(+) = (R)-4'-phosphopantetheine + CO2 [RHEA:16793]
  (R)-4'-phosphopantothenate + L-cysteine + CTP = N-[(R)-4-phosphopantothenoyl]-L-cysteine + CMP + diphosphate + H(+) [RHEA:19397]
Step 4 of 5: pantetheine-phosphate adenylyltransferase (EC 2.7.7.3). Genes: coaD (ATO11_03200, A0A0L1JVA7)
  (R)-4'-phosphopantetheine + ATP + H(+) = 3'-dephospho-CoA + diphosphate [RHEA:19801]
Step 5 of 5: dephospho-CoA kinase (EC 2.7.1.24). Genes: coaE (ATO11_10975, A0A0L1JPL2)
  3'-dephospho-CoA + ATP = ADP + CoA + H(+) [RHEA:18245]

Pathway: coenzyme A biosynthesis (cofactor biosynthesis) in Pseudaestuariivita atlantica.
